Organism: Daucus carota
Source: MapMan bin assignment (PLAZA 5.0)

Genes assigned to this bin (1):
- DCAR_022028

MapMan bin: Photosynthesis > photophosphorylation > photosystem II > assembly > chaperone-like assembly factor (SCO2/CYO1)
Identifier: 1.1.1.3.16
Parent bin: Photosynthesis > photophosphorylation > photosystem II > assembly
